Glycerophospholipid metabolism in Pseudonocardia hierapolitana

Class: Membrane lipid metabolism. Proteins placed by automatic annotation (unreviewed entries).

Member: glycerol-3-phosphate dehydrogenase [NAD(P)(+)] (EC 1.1.1.94); glycerol-3-phosphate dehydrogenase (NAD(+)) (EC 1.1.1.8). Genes: gpsA (FHX44_114885, A0A561SVS4)
  sn-glycerol 3-phosphate + NAD(+) = dihydroxyacetone phosphate + NADH + H(+) [RHEA:11092]
  sn-glycerol 3-phosphate + NADP(+) = dihydroxyacetone phosphate + NADPH + H(+) [RHEA:11096]
